Organism: Setaria italica
Source: MapMan bin assignment (PLAZA 5.0)

Genes assigned to this bin (2):
- Seita.3G120700
- Seita.5G197200

MapMan bin: RNA processing > pre-mRNA splicing > spliceosome assembly and disassembly > RNA helicase activities > RNA helicase (Sub2)
Identifier: 16.2.7.1.1
Parent bin: RNA processing > pre-mRNA splicing > spliceosome assembly and disassembly > RNA helicase activities
